Organism: Chitinophaga agri. Proteins placed by automatic annotation (unreviewed entries).

Sub-pathway: UDP-alpha-D-glucuronate from UDP-alpha-D-glucose
Step 1 of 1: UDP-glucose 6-dehydrogenase (EC 1.1.1.22). Genes: GWR21_23030 (A0A6B9ZLR2), GWR21_27065 (A0A6B9ZPK9)
  UDP-alpha-D-glucose + 2 NAD(+) + H2O = UDP-alpha-D-glucuronate + 2 NADH + 3 H(+) [RHEA:23596]

Pathway: UDP-alpha-D-glucuronate biosynthesis (nucleotide-sugar biosynthesis) in Chitinophaga agri.
